L-glutamine biosynthesis I

Organism: Eutrema salsugineum
Source: EsalsugineumCyc enzyme list, placed on PMN pathways by enzyme name (computationally predicted pathway/genome database)

Reaction steps:
1. ammonium + L-glutamate + ATP => H+ + L-glutamine + ADP + phosphate (EC 6.3.1.2; GLUTAMINESYN-RXN)
   enzyme: glutamine synthetase, encoded by THHALV10013948M.G, THHALV10018774M.G, THHALV10021026M.G, THHALV10027817M.G, THHALV10004280M.G, THHALV10011613M.G, THHALV10010120M.G

Genes (7): THHALV10013948M.G, THHALV10018774M.G, THHALV10021026M.G, THHALV10027817M.G, THHALV10004280M.G, THHALV10011613M.G, THHALV10010120M.G

Identifier: GLNSYN-PWY
Synonyms: L-glutamine - L-glutamate pathway
Pathway class: Ammonia Assimilation; L-glutamine Biosynthesis
Part of: ammonia assimilation cycle I
Linked pathways: L-glutamate -> L-glutamate Biosynthesis
Evidence in the reference record: experimental

Summary (from the reference record of this pathway):
In addition to be a building block for protein synthesis, glutamine, along with glutamate, asparagine, and aspartate are used to transport nitrogen through out the plant, and they represent 70% total free amino acids in Arabidopsis. Nitrogen is first assimilated from the soil into glutamine and glutamate via glutamine synthetase and glutamate synthase, and later into aspartate and asparagine via aspartate aminotransferase and asparagine synthetase. Plants have two types of glutamine synthetase isoenzymes: one located in the cytosol (GS1) and the other in the chloroplast (GS2). The Arabidopsis GS1 is encoded by a small family of five genes, whereas GS2 is encoded by a single gene. GS1 is the major form of glutamine synthetase detected in the root. In leaves, both GS1 and GS2 are abundant. GS1 is induced by sucrose. GS2 is induced by light (indeed phytochrome) and sucrose. The sucrose-inductions of GS1 and GS2 are at both mRNA and enzyme activity levels. In contrast, amino acids (aspartate, asparagine, glutamate and glutamine) were shown to have an antagonistic effect on the sucrose-induction of GS1 and GS2. Thus, the metabolic regulation of GS1 and GS2 in plant is controlled by the relative ratio of carbon versus nitrogen[PMID 10482686].
